# Exopolysaccharide biosynthesis - Chloroherpeton thalassium
KEGG pathway cts00543
Organism: Chloroherpeton thalassium (Prokaryotes > Bacteria > Chlorobiota > Chloroherpeton)
Projected from a reference pathway through KEGG orthologs, so not all of it need apply to this organism.
Class: Metabolism > Glycan biosynthesis and metabolism

Genes
  Ctha_2611: serine O-acetyltransferase [K00640; EC 2.3.1.30]
